# Lipid metabolism > glycerolipid metabolism > phosphatidylethanolamine biosynthesis > mitochondrial phosphatidylserine decarboxylation pathway > membrane juxtaposition-dependent route

Organism: Cucumis sativus
Source: MapMan bin assignment (MapMan store resource 536)

Lipid metabolism > glycerolipid metabolism > phosphatidylethanolamine biosynthesis > mitochondrial phosphatidylserine decarboxylation pathway > membrane juxtaposition-dependent route > MICOS complex (3):
- csav3_5g040560
- csav3_6g038680
- csav3_6g045720

Identifier: 5.2.4.3.2
Parent bin: Lipid metabolism > glycerolipid metabolism > phosphatidylethanolamine biosynthesis > mitochondrial phosphatidylserine decarboxylation pathway
Child terms with annotated genes: Lipid metabolism > glycerolipid metabolism > phosphatidylethanolamine biosynthesis > mitochondrial phosphatidylserine decarboxylation pathway > membrane juxtaposition-dependent route > MICOS complex (3)
